Fatty acid biosynthesis in Natronincola ferrireducens

Class: Lipid metabolism. Proteins placed by automatic annotation (unreviewed entries).

Member: beta-ketoacyl-[acyl-carrier-protein] synthase III (EC 2.3.1.180); branched-chain beta-ketoacyl-[acyl-carrier-protein] synthase (EC 2.3.1.300). Genes: fabH (SAMN05660472_01293, A0A1G9BWW2)
  malonyl-[ACP] + acetyl-CoA + H(+) = 3-oxobutanoyl-[ACP] + CO2 + CoA [RHEA:12080]
  2-methylpropanoyl-CoA + malonyl-[ACP] + H(+) = 4-methyl-3-oxopentanoyl-[ACP] + CO2 + CoA [RHEA:42268]
  3-methylbutanoyl-CoA + malonyl-[ACP] + H(+) = 5-methyl-3-oxohexanoyl-[ACP] + CO2 + CoA [RHEA:42272]
  (2S)-2-methylbutanoyl-CoA + malonyl-[ACP] + H(+) = (4S)-4-methyl-3-oxohexanoyl-[ACP] + CO2 + CoA [RHEA:42276]
Member: 3-oxoacyl-[acyl-carrier-protein] reductase (EC 1.1.1.100). Genes: SAMN05660472_00159 (A0A1G8XC12), SAMN05660472_01296 (A0A1G9BX68)
  a (3R)-hydroxyacyl-[ACP] + NADP(+) = a 3-oxoacyl-[ACP] + NADPH + H(+) [RHEA:17397]
Member: beta-ketoacyl-[acyl-carrier-protein] synthase I (EC 2.3.1.41); beta-ketoacyl-[acyl-carrier-protein] synthase II (EC 2.3.1.179). Genes: SAMN05660472_01298 (A0A1G9BXE8)
  a fatty acyl-[ACP] + malonyl-[ACP] + H(+) = a 3-oxoacyl-[ACP] + holo-[ACP] + CO2 [RHEA:22836]
  (9Z)-hexadecenoyl-[ACP] + malonyl-[ACP] + H(+) = 3-oxo-(11Z)-octadecenoyl-[ACP] + holo-[ACP] + CO2 [RHEA:55040]
Other members. Genes: acpP (SAMN05660472_00596, A0A1G8YQG8), SAMN05660472_01082 (A0A1G9A7P8), acpP (SAMN05660472_01297, A0A1G9BX87)
